# Bacterial secretion system - Formosa bonchosmolovskayae
KEGG pathway fbh03070
Organism: Formosa bonchosmolovskayae (Prokaryotes > Bacteria > Bacteroidota > Formosa)
Projected from a reference pathway through KEGG orthologs, so not all of it need apply to this organism.
Only part of this genome's gene assignments is listed here.
Class: Environmental Information Processing > Membrane transport

Genes
- secG (ACKC83_02460): preprotein translocase subunit SecG [K03075]
- ftsY (ACKC83_09740): fused signal recognition particle receptor [K03110]
